Organism: Candidatus Sedimenticola endophacoides. Proteins placed by automatic annotation (unreviewed entries).

Sub-pathway: L-homoserine from L-aspartate
Step 1 of 3: aspartate kinase (EC 2.7.2.4). Genes: B0D84_05295 (A0A657Q2G2)
  L-aspartate + ATP = 4-phospho-L-aspartate + ADP [RHEA:23776]

Sub-pathway: L-methionine from L-homocysteine (MetH route)
Step 1 of 1: methionine synthase (EC 2.1.1.13). Genes: B0D84_02910 (A0A657PPF6)
  (6S)-5-methyl-5,6,7,8-tetrahydrofolate + L-homocysteine = (6S)-5,6,7,8-tetrahydrofolate + L-methionine [RHEA:11172]

Pathway: L-methionine biosynthesis via de novo pathway (amino-acid biosynthesis) in Candidatus Sedimenticola endophacoides.
